A KEGG organism pathway
Organism: Jeotgalibaca porci (Prokaryotes > Bacteria > Bacilli > Jeotgalibaca)
Projected from a reference pathway through KEGG orthologs, so not all of it need apply to this organism.

## Reaction sequence 1
1. L-Serine => O-Acetyl-L-serine. L-Serine + Acetyl-CoA <=> O-Acetyl-L-serine + CoA (R00586, EC 2.3.1.30). Catalysed by serine O-acetyltransferase: G7058_01370.
2. O-Acetyl-L-serine + Hydrogen sulfide => L-Cysteine. O-Acetyl-L-serine + Hydrogen sulfide <=> L-Cysteine + Acetate (R00897, EC 2.5.1.47). Catalysed by cysteine synthase: cysK (G7058_01375), G7058_08425.

## Further reactions
  3'-Phosphoadenylyl sulfate => Adenylyl sulfate. 3'-Phosphoadenylyl sulfate + H2O <=> Adenylyl sulfate + Orthophosphate (R00508, EC 3.1.3.7). Catalysed by bifunctional oligoribonuclease and PAP phosphatase NrnA: G7058_10780.
  Alkanesulfonate => Sulfite. Alkanesulfonate + Reduced FMN + Oxygen <=> Aldehyde + FMN + Sulfite + H2O (R07210, EC 1.14.14.5). Catalysed by FMN reductase: G7058_08115.
  Methanesulfonic acid => Sulfite. Methanesulfonic acid + Reduced FMN + Oxygen <=> FMN + Sulfite + H2O + Formaldehyde (R10206, EC 1.14.14.34, 1.14.14.5). Catalysed by FMN reductase: G7058_08115.

The pathway described above: Sulfur metabolism - Jeotgalibaca porci
KEGG pathway jpo00920
Class: Metabolism > Energy metabolism

Sulfur is an essential element for life and the metabolism of organic sulfur compounds plays an important role in the global sulfur cycle. Sulfur occurs in various oxidation states ranging from +6 in sulfate to -2 in sulfide (H2S). Sulfate reduction can occur in both an energy consuming assimilatory pathway and an energy producing dissimilatory pathway. The assimilatory pathway, which is found in a wide range of organisms, produces reduced sulfur compounds for the biosynthesis of S-containing amino acids and does not lead to direct excretion of sulfide. In the dissimilatory pathway, which is restricted to obligatory anaerobic bacterial and archaeal lineages, sulfate (or sulfur) is the terminal electron acceptor of the respiratory chain producing large quantities of inorganic sulfide. Both pathways start from the activation of sulfate by reaction with ATP to form adenylyl sulfate (APS). In the assimilatory pathway APS is converted to 3'-phosphoadenylyl sulfate (PAPS) and then reduced to sulfite, and sulfite is further reduced to sulfide by the assimilatory sulfite reductase. In the dissimilatory pathway APS is directly reduced to sulfite, and sulfite is further reduced to sulfide by the dissimilatory sulfite reductase. The capacity for oxidation of sulfur is quite widespread among bacteria and archaea, comprising phototrophs and chemolithoautotrophs. The SOX (sulfur-oxidation) system is a well-known sulfur oxidation pathway and is found in both photosynthetic and non-photosynthetic sulfur-oxidizing bacteria. Green sulfur bacteria and purple sulfur bacteria carry out anoxygenic photosynthesis with reduced sulfur compounds such as sulfide and elemental sulfur, as well as thiosulfate (in some species with the SOX system), as the electron donor for photoautotrophic growth. In some chemolithoautotrophic sulfur oxidizers (such as Thiobacillus denitrificans), it has been suggested that dissimilatory sulfur reduction enzymes operate in the reverse direction, forming a sulfur oxidation pathway from sulfite to APS and then to sulfate.

## Modules complete in this genome
  Cysteine biosynthesis, serine => cysteine (M00021)
